A KEGG organism pathway
Organism: Rhodococcus antarcticus (Prokaryotes > Bacteria > Actinomycetota > Rhodococcus)
Derived from the reference map by orthology, which does not show that the pathway is active here.

Reactions
* Dolichyl phosphate D-mannose + [Protein]-L-serine => (Man)1 (Ser/Thr)1. Dolichyl phosphate D-mannose + [Protein]-L-serine <=> Dolichyl phosphate + G13027 (R07620, EC 2.4.1.109). Catalysed by dolichyl-phosphate-mannose-protein mannosyltransferase: RHODO2019_13065.

The pathway described above: Mannose type O-glycan biosynthesis - Rhodococcus antarcticus
KEGG pathway rant00515
Class: Metabolism > Glycan biosynthesis and metabolism
